One subsystem of EMBL GEMs Photobacterium galatheae S2753, a genome-scale metabolic model of Photobacterium galatheae S2753: 13 reactions and 10 genes.
The model file names no subsystems; reactions are grouped by the subsystem or pathway that their identifiers have in BiGG, VMH, KEGG or MetaCyc, so a group may be only a fragment of its pathway.

1. 2-dehydro-3-deoxy-phosphogluconate aldolase, EC 4.1.2.55
   2-Dehydro-3-deoxy-D-gluconate 6-phosphate -> Glyceraldehyde 3-phosphate + Pyruvate  (cytosol)
   Genes: WP_036748952.1

2. Transaldolase, EC 2.2.1.2
   Glyceraldehyde 3-phosphate + Sedoheptulose 7-phosphate <-> D-Erythrose 4-phosphate + D-Fructose 6-phosphate  (cytosol)
   Genes: WP_036756838.1

3. Sedoheptulose 1,7-bisphosphate D-glyceraldehyde-3-phosphate-lyase, EC 4.1.2.13
   Sedoheptulose 1,7-bisphosphate <-> Dihydroxyacetone phosphate + D-Erythrose 4-phosphate  (cytosol)
   Genes: WP_036749411.1

4. Transketolase, EC 2.2.1.1
   D-Erythrose 4-phosphate + D-Xylulose 5-phosphate <-> D-Fructose 6-phosphate + Glyceraldehyde 3-phosphate  (cytosol)
   Genes: WP_036756840.1

5. Transketolase, EC 2.2.1.1
   Alpha-D-Ribose 5-phosphate + D-Xylulose 5-phosphate <-> Glyceraldehyde 3-phosphate + Sedoheptulose 7-phosphate  (cytosol)
   Genes: WP_036756840.1

6. Phosphofructokinase (s7p), EC 2.7.1.11
   ATP + Sedoheptulose 7-phosphate -> ADP + H+ + Sedoheptulose 1,7-bisphosphate  (cytosol)
   Genes: WP_036754692.1

7. Glucose 6-phosphate dehydrogenase, EC 1.1.1.49
   D-Glucose 6-phosphate + NADP+ <-> 6-phospho-D-glucono-1,5-lactone + H+ + NADPH  (cytosol)
   Genes: WP_036748785.1

8. 6-phosphogluconolactonase, EC 3.1.1.31
   6-phospho-D-glucono-1,5-lactone + H2O -> 6-Phospho-D-gluconate + H+  (cytosol)
   Genes: WP_036748786.1

9. Phosphogluconate dehydrogenase, EC 1.1.1.44
   6-Phospho-D-gluconate + NADP+ -> CO2 + NADPH + D-Ribulose 5-phosphate  (cytosol)
   Genes: WP_036748787.1

10. Ribulose 5-phosphate 3-epimerase, EC 5.1.3.1
   D-Ribulose 5-phosphate <-> D-Xylulose 5-phosphate  (cytosol)
   Genes: WP_036754593.1

11. Ribose-5-phosphate isomerase, EC 5.3.1.6
   Alpha-D-Ribose 5-phosphate <-> D-Ribulose 5-phosphate  (cytosol)
   Genes: WP_036749395.1

12. Glucose 6 phosphate isomerase, EC 5.3.1.9
   D-Glucose 6-phosphate <-> Beta D glucose 6 phosphate  (cytosol)

13. Beta-D-Glucose-6-phosphate NADP+ 1-oxoreductase, EC 1.1.1.49
   NADP+ + Beta D glucose 6 phosphate -> 6-phospho-D-glucono-1,5-lactone + H+ + NADPH  (cytosol)
   Genes: WP_036748785.1

Subsystem: Pentose phosphate pathway